Pathway: Lysosome - Zygosaccharomyces rouxii
KEGG pathway zro04142
Organism: Zygosaccharomyces rouxii (Eukaryotes > Fungi > Ascomycetes > Saccharomycetes)
The steps and any description are KEGG's general ones. This genome's genes are matched to them by orthology.
Class: Cellular Processes > Transport and catabolism

Genes
* ZYRO0E08360g: clathrin heavy chain [K04646]
* ZYRO0F12892g: uncharacterized protein [K11824]
* ZYRO0A11440g: uncharacterized protein [K11825]
* ZYRO0B04840g: uncharacterized protein [K11826]
* ZYRO0G04532g: uncharacterized protein [K11827]
* ZYRO0G08514g: uncharacterized protein [K12396]
* ZYRO0D07656g: uncharacterized protein [K12397]
* ZYRO0B01738g: uncharacterized protein [K12398]
* ZYRO0B10868g: uncharacterized protein [K12399]
* ZYRO0C16742g: uncharacterized protein [K10089]
* ZYRO0F13156g: uncharacterized protein [K12391]
* ZYRO0G20196g: uncharacterized protein [K12392]
* ZYRO0C05236g: uncharacterized protein [K12393]
* ZYRO0E05236g: uncharacterized protein [K12394]
* ZYRO0F09614g: ubiquitin-binding protein [K12404]
* ZYRO0G20614g: amino acid transporter YHC3 [K12389]
* ZYRO0C06600g: retromer subunit VPS29 [K18467]
* ZYRO0G18194g: retromer subunit VPS35 [K18468]
* ZYRO0B09262g: retromer subunit PEP8 [K18466]
* ZYRO0C07700g: Rab family GTPase YPT7 [K07897; EC 3.6.5.2]
* ZYRO0C09504g: H(+)-transporting V1 sector ATPase subunit [K02145; EC 7.1.2.2]
* ZYRO0C16984g: H(+)-transporting V1 sector ATPase subunit [K02147]
* ZYRO0E01056g: H(+)-transporting V1 sector ATPase subunit [K02148]
